RNA processing > pre-mRNA splicing > U1/U2/U4/U5-associated Sm accessory ribonucleoprotein complex > component Sm-D3
Chara braunii, MapMan bin assignment (PLAZA 5.0)

Identifier: 16.2.2.4
Parent bin: RNA processing > pre-mRNA splicing > U1/U2/U4/U5-associated Sm accessory ribonucleoprotein complex

Genes assigned to this bin (1):
- CBR_g39570
